Organism: Canis familiaris

Inferred computationally, by protein orthology, from the curated human pathway; names of forms and residue numbers follow that pathway's proteins.

Steps, following the curated links (steps without a link are placed after those that make their inputs), forming a cycle whose starting point here is arbitrary:

Step 1: 1-acyl LPG is acylated to PG by LPGAT
Reaction: acyl-CoA [cytosol] + 1-acyl LPG [endoplasmic reticulum membrane] => PG [endoplasmic reticulum membrane] + CoA-SH [cytosol]
Catalyst: LPGAT [endoplasmic reticulum membrane], 1-acylglycerol-3-phosphate O-acyltransferase activity (EC 2.3.1.51)
Where:
  1-acyl LPG = 1-acyl-sn-glycero-3-phosphoglycerol
  PG = 1,2-diacyl-sn-glycero-3-phospho-(1'-sn-glycerol)(1-)
  CoA-SH = coenzyme A(4-)
  LPGAT = any of LPCAT1, LPCAT4, LPGAT1
Evidence (PubMed): 16243729, 18458083, 16864775, 16704971, 15485873
Leads to: step 2, step 4

Step 2: PG is hydrolyzed to 2-acyl LPG by PLA2[14]
Reaction: PG [endoplasmic reticulum membrane] + H2O [cytosol] => 2-acyl LPG [endoplasmic reticulum membrane] + LCFA(-) [endoplasmic reticulum membrane]
Catalyst: PLA2(14) [cytosol], glycerophospholipid phospholipase A1 activity (EC 3.1.1.32)
Where:
  2-acyl LPG = 2-acyl-sn-glycero-3-phosphoglycerol
  LCFA(-) = long-chain fatty acid anion
  PLA2(14) = any of PLA2G4D, PLA2G4F
Evidence (PubMed): 20705608
Leads to: step 3

Step 3: 2-acyl LPG is acylated to PG by LPGAT
Reaction: acyl-CoA [cytosol] + 2-acyl LPG [endoplasmic reticulum membrane] => PG [endoplasmic reticulum membrane] + CoA-SH [cytosol]
Catalyst: LPGAT [endoplasmic reticulum membrane], 2-acylglycerol-3-phosphate O-acyltransferase activity (EC 2.3.1.52)
Evidence (PubMed): 16243729, 18458083, 16864775, 16704971, 15485873
Leads to: step 2, step 4

Step 4: PG is hydrolyzed to 1-acyl LPG by PLA2[1]
Reaction: PG [endoplasmic reticulum membrane] + H2O [cytosol] => 1-acyl LPG [endoplasmic reticulum membrane] + LCFA(-) [endoplasmic reticulum membrane]
Catalyst: PLA2(1) [cytosol], A2-type glycerophospholipase activity (EC 3.1.1.4)
Where:
  PLA2(1) = any of PLA2G4A:Ca2+, PLA2G4B, PLA2G4D, PLA2G2F
  PLA2G4A:Ca2+ = complex of 2 Ca2+, PLA2G4A
Evidence (PubMed): 20705608
Leads to: step 1

Step 5: PG is hydrolyzed to 1-acyl LPG by PLA2G4B (IM)
Reaction: PG [mitochondrial inner membrane] + H2O [mitochondrial matrix] => LCFA(-) [mitochondrial inner membrane] + 1-acyl LPG [mitochondrial inner membrane]
Catalyst: PLA2G [mitochondrial inner membrane], A2-type glycerophospholipase activity (EC 3.1.1.4)
Where:
  PLA2G = any of PLA2G4B, PLA2G4D, PLA2G4F
Evidence (PubMed): 20705608, 12359733

Step 6: PG is hydrolysed to 2-acyl LPG by PLA2G4B (IM)
Reaction: PG [mitochondrial inner membrane] + H2O [mitochondrial matrix] => LCFA(-) [mitochondrial inner membrane] + 2-acyl LPG [mitochondrial inner membrane]
Catalyst: PLA2G [mitochondrial inner membrane], glycerophospholipid phospholipase A1 activity (EC 3.1.1.32)
Evidence (PubMed): 20705608

Step 7: PG is hydrolyzed to 1-acyl LPG by PLA2[16]
Reaction: PG [plasma membrane] + H2O [extracellular region] => LCFA(-) [plasma membrane] + 1-acyl LPG [plasma membrane]
Catalyst: PLA2(16) [extracellular region], A2-type glycerophospholipase activity (EC 3.1.1.4)
Inhibited by: PLA2R1(21-?) [extracellular region]
Where:
  PLA2(16) = any of PLA2G1B:Ca2+, PLA2G2D:Ca2+, PLA2G2E:Ca2+, PLA2G2F:Ca2+, PLA2G3:Ca2+, PLA2G5:Ca2+, PLA2G10:Ca2+, PLA2G12A:Ca2+
  PLA2G1B:Ca2+ = complex of PLA2G1B, Ca2+
  PLA2G2D:Ca2+ = complex of PLA2G2D, Ca2+
  PLA2G2E:Ca2+ = complex of PLA2G2E, Ca2+
  PLA2G2F:Ca2+ = complex of PLA2G2F, Ca2+
  PLA2G3:Ca2+ = complex of PLA2G3, Ca2+
  PLA2G5:Ca2+ = complex of Ca2+, PLA2G5
  PLA2G10:Ca2+ = complex of Ca2+, PLA2G10
  PLA2G12A:Ca2+ = complex of PLA2G12A, Ca2+
Evidence (PubMed): 9188469, 15863501, 8300559, 11031251, 11112443, 12359733, 10681567, 10455175, 2925608, 11830583, 7060561, 12522102, 12161451

Members (16): LPCAT1, LPCAT4, LPGAT1, PLA2G10, PLA2G12A, PLA2G1B, PLA2G2D, PLA2G2E, PLA2G2F, PLA2G3, PLA2G4A, PLA2G4B, PLA2G4D, PLA2G4F, PLA2G5, PLA2R1

Pathway: Acyl chain remodelling of PG
Reactome R-CFA-1482925; GO: phosphatidylglycerol acyl-chain remodeling (GO:0036148)

Parent pathway: Glycerophospholipid biosynthesis

Evidence (PubMed): 18458083, 20705608, 20025994, 12359733, 15485873